Pathway: DNA replication - Bremia lactucae (lettuce downy mildew)
KEGG pathway blac03030
Organism: Bremia lactucae (lettuce downy mildew) (Eukaryotes > Protists > Stramenopiles > Oomycetes)
Projected from a reference pathway through KEGG orthologs, so not all of it need apply to this organism.
Only part of this genome's gene assignments is listed here.
Class: Genetic Information Processing > Replication and repair

Genes:
  CCR75_005068 (94348823): DNA replication licensing factor MCM5 [K02209; EC 5.6.2.3]
  CCR75_004784 (94348541): DNA replication licensing factor MCM7 [K02210; EC 5.6.2.3]
  CCR75_002333 (94346101): DNA replication licensing factor MCM4 [K02212; EC 5.6.2.3]
  CCR75_003841 (94347604): DNA polymerase epsilon subunit 1 [K02324; EC 2.7.7.7]
  CCR75_007135 (94350870): DNA polymerase delta subunit 1 [K02327; EC 2.7.7.7]
  CCR75_002187 (94345957): DNA replication licensing factor MCM3 [K02541; EC 5.6.2.3]
  CCR75_002368 (94346136): DNA replication licensing factor MCM6 [K02542; EC 5.6.2.3]
  CCR75_004115 (94347876): DNA primase small subunit [K02684; EC 2.7.7.102]
  CCR75_006981 (94350716): DNA primase large subunit [K02685]
  CCR75_000003 (94343782): ribonuclease HII [K03470; EC 3.1.26.4]
  CCR75_008419 (94352142): flap endonuclease-1 [K04799; EC 3.1.-.-]
  CCR75_004860 (94348617): proliferating cell nuclear antigen [K04802]
  CCR75_005482 (94349234): replication factor A1 [K07466]
  CCR75_002175 (94345945): replication factor A3 [K10740]
  CCR75_002662 (94346430): replication factor C subunit 1 [K10754]
  CCR75_002109 (94345880): replication factor C subunit 2/4 [K10755]
  CCR75_007190 (94350924): replication factor C subunit 2/4 [K10755]
  CCR75_000865 (94344642): replication factor C subunit 3/5 [K10756]
  CCR75_007982 (94351708): replication factor C subunit 3/5 [K10756]
